Inorganic Ion Transport and Metabolism in Agromyces subbeticus DSM 16689
Subsystem of EMBL GEMs Agromyces subbeticus DSM 16689, a genome-scale metabolic model of Agromyces subbeticus DSM 16689. It holds 23 reactions and 15 genes.
The model file names no subsystems; reactions are grouped by the subsystem or pathway that their identifiers have in BiGG, VMH, KEGG or MetaCyc, so a group may be only a fragment of its pathway.

reaction | equation | compartment | EC | gene rule | PMID
Cobalt (Co+2) transport out via proton antiport (periplasm) | Co2+ [cytosol] + H+ [periplasm] → H+ [cytosol] + Co2+ [periplasm] | several | - | WP_022891156.1 or WP_022893570.1 | -
FMNH2-dependent monooxygenase (methanesulfonate) | Reduced FMN + Methanesulfonate + O2 → Formaldehyde + FMN + H+ + H2O + Sulfite | cytosol | 1.14.14.5 | WP_022891386.1 | -
FMNH2-dependent monooxygenase (butanesulfonate) | Butanesulfonate + Reduced FMN + O2 → Butanal + FMN + H+ + H2O + Sulfite | cytosol | 1.14.14.5 | WP_022891386.1 | -
Iron (II) transport via ABC system (periplasm) | ATP [cytosol] + H2O [cytosol] + Fe2+ [periplasm] → ADP [cytosol] + Fe2+ [cytosol] + H+ [cytosol] + Phosphate [cytosol] | several | - | WP_022892060.1 or WP_022893817.1 | -
Fe-enterobactin transport via ABC system (periplasm) | ATP [cytosol] + H2O [cytosol] + Fe-enterobactin [periplasm] → ADP [cytosol] + Fe-enterobactin [cytosol] + H+ [cytosol] + Phosphate [cytosol] | several | 3.6.3.34 | - | -
Fe-enterobactin reduction (Fe(III)-unloading) | Flavin adenine dinucleotide reduced + 2 Fe-enterobactin → 2 Enterochelin + Flavin adenine dinucleotide oxidized + 2 Fe2+ + 2 H+ | cytosol | - | - | -
Glycosyl transferase | Enterochelin + UDPglucose → H+ + UDP + Enterobactin monoglycosylated | cytosol | - | - | -
Glycosyl transferase | UDPglucose + Enterobactin monoglycosylated → H+ + UDP + Salmochelin-S4 | cytosol | - | - | -
Ferroxidase | 4 Fe2+ + 4 H+ + O2 → 4 Fe3+ + 2 H2O | periplasm | 1.16.3.1 | WP_022891915.1 | -
Potassium transport out via proton antiport (periplasm) | Potassium [cytosol] + H+ [periplasm] → H+ [cytosol] + Potassium [periplasm] | several | - | WP_022893021.1 | -
Magnesium (Mg+2) ABC transporter (ubtake, periplasm) | ATP [cytosol] + H2O [cytosol] + Magnesium [periplasm] → ADP [cytosol] + H+ [cytosol] + Magnesium [cytosol] + Phosphate [cytosol] | several | 3.6.3.2 | WP_022894499.1 | -
Manganese (Mn+2) transport out via proton antiport (periplasm) | Mn2+ [cytosol] + H+ [periplasm] → H+ [cytosol] + Mn2+ [periplasm] | several | - | WP_022891156.1 or WP_022893570.1 | -
Sodium proton antiporter (H:NA is 2) (periplasm) | Sodium [cytosol] + 2 H+ [periplasm] → 2 H+ [cytosol] + Sodium [periplasm] | several | - | WP_022894190.1 | -
Sodium transport out via proton antiport (cytoplasm to periplasm) | Sodium [cytosol] + H+ [periplasm] → H+ [cytosol] + Sodium [periplasm] | several | - | WP_022893021.1 | -
Ammonia reversible transport (periplasm) | Ammonium [periplasm] ⇌ Ammonium [cytosol] | several | - | none (spontaneous) | -
Nitrate transport in via nitrite antiport (periplasm) | Nitrite [cytosol] + Nitrate [periplasm] → Nitrate [cytosol] + Nitrite [periplasm] | several | - | WP_022891833.1 | -
O2 transport via diffusion (periplasm) | O2 [periplasm] ⇌ O2 [cytosol] | several | - | none (spontaneous) | -
Phosphate transport via ABC system (uptake, periplasm) | ATP [cytosol] + H2O [cytosol] + Phosphate [periplasm] → ADP [cytosol] + H+ [cytosol] + 2 Phosphate [cytosol] | several | 3.6.3.27 | (WP_022892655.1 and WP_022892663.1 and WP_022894100.1 and WP_022894101.1) or (WP_022892655.1 and WP_022892663.1 and WP_022894101.1 and WP_084512179.1) | -
Salmochelin S4 transport secretion periplasm | H+ [periplasm] + Salmochelin-S4 [periplasm] → H+ [cytosol] + Salmochelin-S4 [extracellular space] | several | - | - | -
Nickle (Ni+2) transport out via proton antiport (periplasm) | Nickel [cytosol] + H+ [periplasm] → H+ [cytosol] + Nickel [periplasm] | several | - | WP_022891156.1 or WP_022893570.1 | -
Nickel (+2) transport in via permease (no H+) | Nickel [periplasm] → Nickel [cytosol] | several | - | - | -
Zinc (Zn+2) transport out via proton antiport (periplasm) | Zinc [cytosol] + H+ [periplasm] → H+ [cytosol] + Zinc [periplasm] | several | - | WP_022891156.1 or WP_022893570.1 | -
Zinc transport in via permease (no H+) | Zinc [periplasm] → Zinc [cytosol] | several | - | - | -

Genes: WP_022891156.1, WP_022893570.1, WP_022891386.1, WP_022892060.1, WP_022893817.1, WP_022891915.1, WP_022893021.1, WP_022894499.1, WP_022894190.1, WP_022891833.1, WP_022892655.1, WP_022892663.1, WP_022894100.1, WP_022894101.1, WP_084512179.1